Ubiquinone biosynthesis in Eikenella halliae

Class: Cofactor biosynthesis. Proteins placed by automatic annotation (unreviewed entries).

Member: 4-hydroxybenzoate polyprenyltransferase (EC 2.5.1.39). Genes: ubiA (A7Q00_12010, A0A1B6VT85)
  all-trans-octaprenyl diphosphate + 4-hydroxybenzoate = 4-hydroxy-3-(all-trans-octaprenyl)benzoate + diphosphate [RHEA:27782]
Member: 2-methoxy-6-polyprenyl-1,4-benzoquinol methylase (EC 2.1.1.201); demethylmenaquinone methyltransferase (EC 2.1.1.163). Genes: ubiE (A7Q00_08355, A0A1B6VXK2)
  a 2-methoxy-6-(all-trans-polyprenyl)benzene-1,4-diol + S-adenosyl-L-methionine = a 5-methoxy-2-methyl-3-(all-trans-polyprenyl)benzene-1,4-diol + S-adenosyl-L-homocysteine + H(+) [RHEA:28286]
  a 2-demethylmenaquinol + S-adenosyl-L-methionine = a menaquinol + S-adenosyl-L-homocysteine + H(+) [RHEA:42640]
Member: 4-hydroxy-3-polyprenylbenzoate decarboxylase (EC 4.1.1.98). Genes: ubiD (A7Q00_04090, A0A1B6VZY0)
  a 4-hydroxy-3-(all-trans-polyprenyl)benzoate + H(+) = a 2-(all-trans-polyprenyl)phenol + CO2 [RHEA:41680]
Member: 3-demethylubiquinol 3-O-methyltransferase (EC 2.1.1.64); 2-polyprenyl-6-hydroxyphenol methylase (EC 2.1.1.222). Genes: ubiG (A7Q00_02050, A0A1B6W139)
  a 3-demethylubiquinol + S-adenosyl-L-methionine = a ubiquinol + S-adenosyl-L-homocysteine + H(+) [RHEA:44380]
  a 3-(all-trans-polyprenyl)benzene-1,2-diol + S-adenosyl-L-methionine = a 2-methoxy-6-(all-trans-polyprenyl)phenol + S-adenosyl-L-homocysteine + H(+) [RHEA:31411]
Other members. Genes: A7Q00_12510 (A0A1B6VS06), A7Q00_08995 (A0A1B6VX68), ubiK (A7Q00_09370, A0A1B6VXC9), ubiT (A7Q00_08045, A0A1B6VXE9), ubiV (A7Q00_08040, A0A1B6VXH8), ubiU (A7Q00_08020, A0A1B6VXT9)
